Linear furanocoumarin biosynthesis

Organism: Cynara cardunculus var. scolymus
Source: Plant Reactome R-CCD-1119353; GO: coumarin biosynthetic process (GO:0009805)

Inferred computationally, by protein orthology, from the curated rice pathway; names of forms and residue numbers follow that pathway's proteins.

Parent pathway: Secondary metabolism

Steps:

Step 1: umbelliferone+dimethylallyl-PP->demethylsuberosin+diphosphate
Equation: umbelliferone + DMAPP → demethylsuberosin + PPi
Compartment: cytosol
Catalyst: Prenyltransferase, prenyltransferase activity (EC 2.5.1)
Where:
  DMAPP = prenyl diphosphate
  Prenyltransferase = any of Ccrd_004323, Ccrd_008219

Members (2): Ccrd_004323, Ccrd_008219